Tetrahydrofolate interconversion in Oxalicibacterium flavum

Class: One-carbon metabolism. Proteins placed by automatic annotation (unreviewed entries).

Member: glycine hydroxymethyltransferase (EC 2.1.2.1). Genes: glyA1 (GCM10007205_00280, A0A8J2UKK6)
  (6R)-5,10-methylene-5,6,7,8-tetrahydrofolate + glycine + H2O = (6S)-5,6,7,8-tetrahydrofolate + L-serine [RHEA:15481]
Member: methylenetetrahydrofolate reductase (NADH) (EC 1.5.1.54); methylenetetrahydrofolate reductase [NAD(P)H] (EC 1.5.1.20). Genes: metF (GCM10007205_14870, A0A8J2UKB4)
  (6S)-5-methyl-5,6,7,8-tetrahydrofolate + NAD(+) = (6R)-5,10-methylene-5,6,7,8-tetrahydrofolate + NADH + H(+) [RHEA:19821]
Member: methenyltetrahydrofolate cyclohydrolase (EC 3.5.4.9); methylenetetrahydrofolate dehydrogenase (NADP(+)) (EC 1.5.1.5). Genes: folD (GCM10007205_18100, A0A8J2UN18)
  (6R)-5,10-methenyltetrahydrofolate + H2O = (6R)-10-formyltetrahydrofolate + H(+) [RHEA:23700]
  (6R)-5,10-methylene-5,6,7,8-tetrahydrofolate + NADP(+) = (6R)-5,10-methenyltetrahydrofolate + NADPH [RHEA:22812]
